A KEGG organism pathway
Organism: Mycetocola zhujimingii (Prokaryotes > Bacteria > Actinomycetota > Mycetocola)
The steps and any description are KEGG's general ones. This genome's genes are matched to them by orthology.

## Reactions
- L-Tyrosine <=> 3-(4-Hydroxyphenyl)pyruvate. L-Tyrosine + 2-Oxoglutarate <=> 3-(4-Hydroxyphenyl)pyruvate + L-Glutamate (R00734, EC 2.6.1.1, 2.6.1.9). Catalysed by aspartate aminotransferase: C3E77_02075; histidinol-phosphate aminotransferase: C3E77_05040, C3E77_13580.
- Prephenate => 3-(4-Hydroxyphenyl)pyruvate. Prephenate + NAD+ <=> 3-(4-Hydroxyphenyl)pyruvate + CO2 + NADH + H+ (R01728, EC 1.3.1.12). Catalysed by prephenate dehydrogenase: C3E77_05510.

This pathway is Novobiocin biosynthesis - Mycetocola zhujimingii.
KEGG pathway myl00401
Class: Metabolism > Biosynthesis of other secondary metabolites
